Glycerol fermentation in Pseudovirgaria hyperparasitica

Class: Polyol metabolism. Proteins placed by automatic annotation (unreviewed entries).

Sub-pathway: glycerone phosphate from glycerol (oxidative route)
Step 2 of 2: glycerone kinase (EC 2.7.1.29); triokinase (EC 2.7.1.28). Genes: EJ05DRAFT_475334 (A0A6A6W8W8), EJ05DRAFT_491079 (A0A6A6WKN3)
  dihydroxyacetone + ATP = dihydroxyacetone phosphate + ADP + H(+) [RHEA:15773]
  D-glyceraldehyde + ATP = D-glyceraldehyde 3-phosphate + ADP + H(+) [RHEA:13941]
